Pathway: Alanine, aspartate and glutamate metabolism - Brevundimonas bullata
KEGG pathway bbul00250
Organism: Brevundimonas bullata (Prokaryotes > Bacteria > Alphaproteobacteria > Brevundimonas)
Projected from a reference pathway through KEGG orthologs, so not all of it need apply to this organism.
Class: Metabolism > Amino acid metabolism

Reactions
- Succinate semialdehyde => Succinate. Succinate semialdehyde + NAD+ + H2O <=> Succinate + NADH + H+ (R00713, EC 1.2.1.16). Catalysed by succinate-semialdehyde dehydrogenase / glutarate-semialdehyde dehydrogenase: U0030_01595.
- Succinate semialdehyde => Succinate. Succinate semialdehyde + NADP+ + H2O <=> Succinate + NADPH + H+ (R00714, EC 1.2.1.16, 1.2.1.79). Catalysed by succinate-semialdehyde dehydrogenase / glutarate-semialdehyde dehydrogenase: U0030_01595.
- L-Glutamate <=> Ammonia + 2-Oxoglutarate. L-Glutamate + NAD+ + H2O <=> 2-Oxoglutarate + Ammonia + NADH + H+ (R00243, EC 1.4.1.2). Catalysed by glutamate dehydrogenase: U0030_15605.
- L-Glutamate <=> Ammonia + 2-Oxoglutarate. L-Glutamate + NADP+ + H2O <=> 2-Oxoglutarate + Ammonia + NADPH + H+ (R00248, EC 1.4.1.13). Catalysed by glutamate synthase (NADPH) large chain: gltB (U0030_16690); glutamate synthase (NADPH) small chain: U0030_16695.
- L-Glutamine + 2-Oxoglutarate => L-Glutamate. 2 L-Glutamate + NADP+ <=> L-Glutamine + 2-Oxoglutarate + NADPH + H+ (R00114, EC 1.4.1.13). Catalysed by glutamate synthase (NADPH) large chain: gltB; glutamate synthase (NADPH) small chain: U0030_16695.
- L-Glutamate => L-Glutamine. ATP + L-Glutamate + Ammonia <=> ADP + Orthophosphate + L-Glutamine (R00253, EC 6.3.1.2). Catalysed by glutamine synthetase: glnA (U0030_06855).
- L-Glutamine => Ammonia + L-Glutamate. L-Glutamine + H2O <=> L-Glutamate + Ammonia (R00256, EC 3.5.1.2, 6.3.5.5). Catalysed by carbamoyl-phosphate synthase large subunit: carB (U0030_01355); carbamoyl-phosphate synthase small subunit: carA (U0030_01380); phosphoribosylformylglycinamidine synthase subunit PurQ / glutaminase: purQ (U0030_11630).
- L-Glutamine => Carbamoyl phosphate. 2 ATP + L-Glutamine + HCO3- + H2O <=> 2 ADP + Orthophosphate + L-Glutamate + Carbamoyl phosphate (R00575, EC 6.3.5.5). Catalysed by carbamoyl-phosphate synthase large subunit: carB; carbamoyl-phosphate synthase small subunit: carA.
- L-Glutamine => D-Glucosamine 6-phosphate. L-Glutamine + D-Fructose 6-phosphate <=> L-Glutamate + D-Glucosamine 6-phosphate (R00768, EC 2.6.1.16). Catalysed by glutamine---fructose-6-phosphate transaminase (isomerizing): glmS (U0030_14810).
- L-Glutamine => 5-Phosphoribosylamine. 5-Phosphoribosylamine + Diphosphate + L-Glutamate <=> L-Glutamine + 5-Phospho-alpha-D-ribose 1-diphosphate + H2O (R01072, EC 2.4.2.14). Catalysed by amidophosphoribosyltransferase: purF (U0030_08790).
- (S)-1-Pyrroline-5-carboxylate <=> L-Glutamate. (S)-1-Pyrroline-5-carboxylate + NAD+ + 2 H2O <=> L-Glutamate + NADH + H+ (R00707, EC 1.2.1.88). Catalysed by RHH-type transcriptional regulator, proline utilization regulon repressor / proline dehydrogenase / delta 1-pyrroline-5-carboxylate dehydrogenase: putA (U0030_00460).
- (S)-1-Pyrroline-5-carboxylate <=> L-Glutamate. (S)-1-Pyrroline-5-carboxylate + NADP+ + 2 H2O <=> L-Glutamate + NADPH + H+ (R00708, EC 1.2.1.88). Catalysed by RHH-type transcriptional regulator, proline utilization regulon repressor / proline dehydrogenase / delta 1-pyrroline-5-carboxylate dehydrogenase: putA.
- Pyruvate => L-Alanine. L-Alanine + NAD+ + H2O <=> Pyruvate + Ammonia + NADH + H+ (R00396, EC 1.4.1.1). Catalysed by alanine dehydrogenase: ald (U0030_13785).
- L-Aspartate <=> Oxaloacetate. L-Aspartate + 2-Oxoglutarate <=> Oxaloacetate + L-Glutamate (R00355, EC 2.6.1.1). Catalysed by aspartate aminotransferase: U0030_09810.
- L-Aspartate => Oxaloacetate. L-Aspartate + H2O + Oxygen <=> Oxaloacetate + Ammonia + Hydrogen peroxide (R00357, EC 1.4.3.16). Catalysed by L-aspartate oxidase: U0030_01260.
- L-Asparagine => L-Aspartate. L-Asparagine + H2O <=> L-Aspartate + Ammonia (R00485, EC 3.5.1.1). Catalysed by L-asparaginase / beta-aspartyl-peptidase: U0030_13035, U0030_14245.
- L-Aspartate <=> D-Aspartate (R00491, EC 5.1.1.13). Catalysed by aspartate racemase: U0030_12460.
- L-Aspartate => N6-(1,2-Dicarboxyethyl)-AMP. GTP + IMP + L-Aspartate <=> GDP + Orthophosphate + N6-(1,2-Dicarboxyethyl)-AMP (R01135, EC 6.3.4.4). Catalysed by adenylosuccinate synthase: U0030_02115.
- N6-(1,2-Dicarboxyethyl)-AMP => Fumarate. N6-(1,2-Dicarboxyethyl)-AMP <=> Fumarate + AMP (R01083, EC 4.3.2.2). Catalysed by adenylosuccinate lyase: purB (U0030_11575).
- L-Aspartate => N-Carbamoyl-L-aspartate. Carbamoyl phosphate + L-Aspartate <=> Orthophosphate + N-Carbamoyl-L-aspartate (R01397, EC 2.1.3.2). Catalysed by aspartate carbamoyltransferase catalytic subunit: U0030_06510.
- L-Aspartate => N-(L-Arginino)succinate. ATP + L-Citrulline + L-Aspartate <=> AMP + Diphosphate + N-(L-Arginino)succinate (R01954, EC 6.3.4.5). Catalysed by argininosuccinate synthase: U0030_16020.
- N-(L-Arginino)succinate => Fumarate. N-(L-Arginino)succinate <=> Fumarate + L-Arginine (R01086, EC 4.3.2.1). Catalysed by argininosuccinate lyase: argH (U0030_13360).
